Organism: Medicago truncatula
Source: MapMan bin assignment (PLAZA 5.0)

Genes assigned to this bin (2):
- Medtr2g019400
- Medtr2g436510

MapMan bin: RNA processing > pre-mRNA splicing > spliceosome-associated non-snRNP MOS4-associated complex (MAC) > core components > component PRL1/MAC2
Identifier: 16.2.5.1.3
Parent bin: RNA processing > pre-mRNA splicing > spliceosome-associated non-snRNP MOS4-associated complex (MAC) > core components
